One subsystem of Methylocystis_hirsuta (SergioBordel/ModelsMethanotrophs), a genome-scale metabolic model of Methylocystis hirsuta: 33 reactions and 22 genes.
The model file names no subsystems; reactions are grouped by the subsystem or pathway that their identifiers have in BiGG, VMH, KEGG or MetaCyc, so a group may be only a fragment of its pathway.

1. ATP:CMP phosphotransferase, EC 2.7.4.14, 2.7.4.25
   ATP + CMP + H+ <=> ADP + CDP  (cytosol_0)
   Genes: 369798.4.peg.2861

2. ATP CDP phosphotransferase, EC 2.7.4.6
   ATP + CDP <=> ADP + CTP  (cytosol_0)

3. UTP:ammonia ligase(ADP-forming), EC 6.3.4.2
   ATP + NH3 + UTP <=> ADP + Phosphate + CTP + 2 H+  (cytosol_0)
   Genes: 369798.4.peg.1867 or 369798.4.peg.780

4. CTP aminohydrolase, EC 3.5.4.13
   H2O + CTP + H+ => NH3 + UTP  (cytosol_0)

5. UTP L glutamine amido ligase ADP forming, EC 6.3.4.2
   H2O + ATP + L-Glutamine + UTP => ADP + Phosphate + L-Glutamate + CTP + 2 H+  (cytosol_0)
   Genes: 369798.4.peg.1867 or 369798.4.peg.780

6. 2 Deoxyuridine 5 triphosphate oxydized thioredoxin 2 oxidoreductase, EC 1.17.4.2
   CTP + trdrd => H2O + dCTP + trdox  (cytosol_0)

7. ATP dCDP phosphotransferase, EC 2.7.4.6
   ATP + dCDP <=> ADP + dCTP  (cytosol_0)
   Genes: 369798.4.peg.3059

8. dCTP aminohydrolase, EC 3.5.4.13
   H2O + H+ + dCTP => NH3 + dUTP  (cytosol_0)
   Genes: 369798.4.peg.2866

9. dUTP nucleotidohydrolase, EC 3.6.1.19, 3.6.1.23
   H2O + dUTP => PPi + 2 H+ + dUMP  (cytosol_0)

10. ATP dUMP phosphotransferase, EC 2.7.4.4, 2.7.4.9
   ATP + H+ + dUMP => ADP + dUDP  (cytosol_0)
   Genes: 369798.4.peg.326

11. ATP dUDP phosphotransferase, EC 2.7.4.6
   ATP + dUDP => ADP + dUTP  (cytosol_0)
   Genes: 369798.4.peg.3059

12. 2 Deoxyuridine 5 monophosphate phosphohydrolase, EC 3.1.3.5
   H2O + dUMP => Phosphate + Deoxyuridine  (cytosol_0)
   Genes: 369798.4.peg.3240 or 369798.4.peg.3240

13. 5,10-Methylenetetrahydrofolate:dUMP C-methyltransferase, EC 2.1.1.45
   5-10-Methylenetetrahydrofolate + dUMP => dTMP + Dihydrofolate  (cytosol_0)
   Genes: 369798.4.peg.3143

14. Thymidylate 5'-phosphohydrolase, EC 3.1.3.35, 3.1.3.5
   H2O + dTMP => Phosphate + Thymidine  (cytosol_0)
   Genes: 369798.4.peg.3240 or 369798.4.peg.3240

15. ATP:dTMP phosphotransferase, EC 2.7.4.12, 2.7.4.13, 2.7.4.9
   ATP + H+ + dTMP <=> ADP + dTDP  (cytosol_0)
   Genes: 369798.4.peg.2555 or 369798.4.peg.2555 or 369798.4.peg.2555

16. ATP dTDP phosphotransferase, EC 2.7.4.6
   ATP + dTDP <=> ADP + TTP  (cytosol_0)
   Genes: 369798.4.peg.3059

17. NADPH oxidized thioredoxin oxidoreductase, EC 1.6.4.5, 1.8.1.9
   NADPH + H+ + trdox <=> NADP + trdrd  (cytosol_0)
   Genes: 369798.4.peg.1716 or 369798.4.peg.704 or 369798.4.peg.1716 or 369798.4.peg.704

18. ATP UDP phosphotransferase, EC 2.7.4.6
   ATP + UDP <=> ADP + UTP  (cytosol_0)
   Genes: 369798.4.peg.3059

19. ATP dCMP phosphotransferase, EC 2.7.4.14, 2.7.4.25
   ATP + H+ + dCMP <=> ADP + dCDP  (cytosol_0)
   Genes: 369798.4.peg.2861

20. 2'-Deoxycytidine 5'-monophosphate phosphohydrolase, EC 3.1.3.-, 3.1.3.5
   H2O + dCMP => Phosphate + Deoxycytidine  (cytosol_0)

21. Deoxycytidine aminohydrolase, EC 3.5.4.14, 3.5.4.5
   H2O + H+ + Deoxycytidine => NH3 + Deoxyuridine  (cytosol_0)
   Genes: 369798.4.peg.3519

22. Orotidine 5 phosphate diphosphate phospho alpha D ribosyl transferase, EC 2.4.2.10
   PRPP + Orotate => PPi + H+ + Orotidylic acid  (cytosol_0)
   Genes: 369798.4.peg.2949 or 369798.4.peg.1787

23. orotidine 5 phosphate carboxy lyase UMP forming, EC 4.1.1.23
   H+ + Orotidylic acid => CO2 + UMP  (cytosol_0)
   Genes: 369798.4.peg.3954

24. Uridine 5'-monophosphate phosphohydrolase, EC 3.1.3.5
   H2O + UMP => Phosphate + Uridine  (cytosol_0)
   Genes: 369798.4.peg.3240 or 369798.4.peg.3240

25. ATP UMP phosphotransferase, EC 2.7.4.14, 2.7.4.22, 2.7.4.4
   ATP + H+ + UMP <=> ADP + UDP  (cytosol_0)
   Genes: 369798.4.peg.326 or 369798.4.peg.3616

26. (S)-Dihydroorotate amidohydrolase, EC 3.5.2.3
   H2O + S-Dihydroorotate <=> H+ + N-Carbamoyl-L-aspartate  (cytosol_0)
   Genes: 369798.4.peg.3714 or 369798.4.peg.2628 or 369798.4.peg.3714 or 369798.4.peg.2628

27. Cytidine-5'-monophosphate phosphohydrolase, EC 3.1.3.5, 3.1.3.91
   H2O + CMP => Phosphate + Cytidine  (cytosol_0)
   Genes: 369798.4.peg.3240 or 369798.4.peg.3240

28. ITP:cytidine 5'-phosphotransferase, EC 2.7.1.48
   ITP + Cytidine <=> CMP + H+ + IDP  (cytosol_0)
   Genes: 369798.4.peg.2861

29. Cytidine aminohydrolase, EC 3.5.4.5
   H2O + H+ + Cytidine => NH3 + Uridine  (cytosol_0)
   Genes: 369798.4.peg.3519

30. P1 P4 bis5 uridyl tetraphosphate uridylohydrolase, EC 3.6.1.17
   H2O + UppppU => UTP + H+ + UMP  (cytosol_0)
   Genes: 369798.4.peg.1492 or 369798.4.peg.1492

31. hydrogen carbonate L glutamine amido ligase ADP forming carbamate phosphorylating, EC 6.3.5.5
   H2O + 2 ATP + L-Glutamine + H2CO3 => 2 ADP + Phosphate + L-Glutamate + 2 H+ + Carbamoylphosphate  (cytosol_0)
   Genes: 369798.4.peg.2438 or 369798.4.peg.2323

32. Carbamoyl-phosphate:L-aspartate carbamoyltransferase, EC 2.1.3.2
   L-Aspartate + Carbamoylphosphate => Phosphate + H+ + N-Carbamoyl-L-aspartate  (cytosol_0)

33. dCMP aminohydrolase, EC 3.5.4.12
   H2O + H+ + dCMP => NH3 + dUMP  (cytosol_0)
   Genes: 369798.4.peg.1603

Genes: 369798.4.peg.2861, 369798.4.peg.3059, 369798.4.peg.3954, 369798.4.peg.2949, 369798.4.peg.1787, 369798.4.peg.3714, 369798.4.peg.2628, 369798.4.peg.3240, 369798.4.peg.1867, 369798.4.peg.780, 369798.4.peg.1492, 369798.4.peg.2438, 369798.4.peg.2323, 369798.4.peg.2866, 369798.4.peg.326, 369798.4.peg.3519, 369798.4.peg.3616, 369798.4.peg.2555, 369798.4.peg.1716, 369798.4.peg.704, 369798.4.peg.3143, 369798.4.peg.1603

Subsystem: Pyrimidine metabolism